One subsystem of 9691 (GEMsforTrophicLevels), a genome-scale metabolic model of Panthera pardus: 98 reactions and 81 genes.

1. HMR_5407, EC 4.2.1.1
   CO2 + H2O ⇌ carbonate  (extracellular)
   Genes: CA14 or CA5A or CA12 or NAE1 or CA7 or CA2 or CA3 or CA9 or CA1 or CA13 or CA8 or CA6 or CA4 or CA5B or ENSPPRG00000018116
   Evidence: PMID 10938543, 11493685, 12713833, 12747791, 14640555, 17259996, 17504134, 17826101, 7011879, 7672338

2. HMR 5409
   carbonate → H+ + HCO3-  (extracellular)

3. HMR_3955, EC 4.2.1.1
   CO2 + H2O → H+ + HCO3-  (cytosol)
   Genes: CA14 or CA5A or CA12 or NAE1 or CA7 or CA2 or CA3 or CA9 or CA1 or CA13 or CA8 or CA6 or CA4 or CA5B or ENSPPRG00000018116

4. HMR_8749
   H+ + HCO3- ⇌ carbonate  (cytosol)

5. HMR_5406, EC 4.2.1.1
   CO2 + H2O ⇌ carbonate  (cytosol)
   Genes: CA14 or CA5A or CA12 or NAE1 or CA7 or CA2 or CA3 or CA9 or CA1 or CA13 or CA8 or CA6 or CA4 or CA5B or ENSPPRG00000018116
   Evidence: PMID 10938543, 11493685, 12713833, 12747791, 14640555, 17259996, 17504134, 17826101, 7011879, 7672338

6. HMR_3984, EC 1.11.1.6
   2 H2O2 → 2 H2O + O2  (peroxisome)
   Genes: CAT or ABTB2
   Evidence: PMID 12054464, 1657986

7. HMR_4201, EC 1.11.1.6, 1.11.1.7
   H2O2 + methanol → formaldehyde + 2 H2O  (cytosol)
   Genes: CAT or LPO or PXDNL or PXDN or PRDX6
   Evidence: PMID 12054464

8. HMR_4202, EC 1.1.1.244
   methanol + NAD+ → formaldehyde + H+ + NADH  (cytosol)
   Genes: ADHFE1 or LOC109247202 or PTGR3 or ADH4 or ADH5

9. HMR_5127
   NH4+ ⇌ H+ + NH3  (cytosol)

10. HMR_5128
   NH4+ ⇌ H+ + NH3  (extracellular)

11. HMR_5363, EC 3.6.1.25
   H2O + triphosphate → H+ + Pi + PPi  (cytosol)
   Evidence: PMID 11278456

12. HMR_7794
   H2O + PPi → H+ + 2 Pi  (nucleus)
   Genes: PPA2 or PRUNE1 or LHPP or PPA1

13. HMR_8617
   H2O + triphosphate → H+ + Pi + PPi  (mitochondria)

14. HMR_8750
   H+ + HCO3- ⇌ carbonate  (mitochondria)

15. HMR_8751, EC 4.2.1.1
   CO2 + H2O ⇌ carbonate  (mitochondria)
   Genes: CA5A or CA5B or ENSPPRG00000018116

16. HMR_8752, EC 1.11.1.7, 1.11.1.8, 1.11.2.2
   H2O2 + methanol → formaldehyde + 2 H2O  (lysosome)
   Genes: LPO or MPO or PRDX6 or TPO

17. HMR_7741, EC 1.18.1.2
   H+ + NADP+ + 2 reduced ferredoxin ⇌ NADPH + 2 oxidized ferredoxin  (mitochondria)
   Genes: FDXR

18. Thioredoxin (Ubiquinone 10) Reductase (NADPH), EC 1.8.1.9
   H+ + NADPH + ubiquinone → NADP+ + ubiquinol  (cytosol)
   Genes: TXNRD1
   Evidence: PMID 12435734, 8577704, 8999974

19. Thioredoxin (Ubiquinone 10) Reductase (NADH), EC 1.8.1.9
   H+ + NADH + ubiquinone → NAD+ + ubiquinol  (cytosol)
   Genes: TXNRD1
   Evidence: PMID 12435734, 8577704, 8999974

20. Steroyl Coenzyme A, Hydrogen-Donor:Oxygen Oxidoreductase Polyunsaturated Fatty Acid Biosynthesis, EC 1.14.19.1
   2 ferrocytochrome B5 + 2 H+ + O2 + palmitoyl-CoA → 2 ferricytochrome B5 + 2 H2O + palmitoleoyl-CoA  (cytosol)
   Genes: SCD or SCD5
   Evidence: PMID 15907797, 17530838, 18286258

21. Steroyl Coenzyme A, Hydrogen-Donor:Oxygen Oxidoreductase Polyunsaturated Fatty Acid Biosynthesis, EC 1.14.19.1
   2 ferrocytochrome B5 + 2 H+ + O2 + stearoyl-CoA → 2 ferricytochrome B5 + 2 H2O + oleoyl-CoA  (cytosol)
   Genes: SCD or SCD5
   Evidence: PMID 15907797, 17530838, 18286258

22. 2-Amino-4-Hydroxy-6- (Erythro-1, 2, 3-Trihydroxypropyl) Dihydropteridine Triphosphate Phosphohydrolase (Alkaline Optimum), EC 3.1.3.1
   3 H2O + 6-[(1S,2R)-1,2-dihydroxy-3-triphosphooxypropyl]-7,8-dihydropterin ⇌ dihydroneopterin + 2 H+ + 3 Pi  (extracellular)
   Genes: ALPL
   Evidence: PMID 1730777

23. 3, 4-Dihydroxymandelaldehyde:NAD+ Oxidoreductase Tyrosine Metabolism, EC 1.2.1.5
   H2O + NAD+ + 3,4-dihydroxymandelaldehyde ⇌ 2 H+ + NADH + 3,4-dihydroxymandelate  (mitochondria)
   Genes: ALDH1A3 or ALDH3B2 or ALDH3A1
   Evidence: PMID 10424772, 11958479, 3466164

24. 3, 4-Dihydroxymandelaldehyde:NADP+ Oxidoreductase Tyrosine Metabolism, EC 1.2.1.5
   H2O + NADP+ + 3,4-dihydroxymandelaldehyde → 2 H+ + NADPH + 3,4-dihydroxymandelate  (mitochondria)
   Genes: ALDH1A3 or ALDH3B2 or ALDH3A1
   Evidence: PMID 11790142, 12604221

25. 3-Methoxy-4-Hydroxyphenylacetaldehyde:NAD+ Oxidoreductase Tyrosine Metabolism, EC 1.2.1.5
   H2O + NAD+ + 3-methoxy-4-hydroxyphenylacetaldehyde ⇌ 2 H+ + NADH + homovanillate  (mitochondria)
   Genes: ALDH1A3 or ALDH3B2 or ALDH3A1
   Evidence: PMID 17379813, 18621017

26. 3-Methoxy-4-Hydroxyphenylacetaldehyde:NADP+ Oxidoreductase Tyrosine Metabolism, EC 1.2.1.5
   H2O + NADP+ + 3-methoxy-4-hydroxyphenylacetaldehyde → 2 H+ + NADPH + homovanillate  (mitochondria)
   Genes: ALDH1A3 or ALDH3B2 or ALDH3A1
   Evidence: PMID 1898068

27. 3-Methoxy-4-Hydroxyphenylglycolaldehyde:NAD+ Oxidoreductase Tyrosine Metabolism, EC 1.2.1.5
   H2O + NAD+ + 3-methoxy-4-hydroxyphenylglycolaldehyde ⇌ 2 H+ + NADH + vanillylmandelate  (mitochondria)
   Genes: ALDH1A3 or ALDH3B2 or ALDH3A1
   Evidence: PMID 17379813, 18621017

28. 3-Methoxy-4-Hydroxyphenylglycolaldehyde:NADP+ Oxidoreductase Tyrosine Metabolism, EC 1.2.1.5
   H2O + NADP+ + 3-methoxy-4-hydroxyphenylglycolaldehyde → 2 H+ + NADPH + vanillylmandelate  (mitochondria)
   Genes: ALDH1A3 or ALDH3B2 or ALDH3A1
   Evidence: PMID 17379813, 18621017

29. Uroporphyrinogen I Carboxy-Lyase, EC 4.1.1.37
   4 H+ + uroporphyrinogen I ⇌ 4 CO2 + coproporphyrinogen I  (extracellular)
   Genes: UROD
   Evidence: PMID 17360334

30. Sterol O-Acyltransferase, EC 2.3.1.26
   cholesterol + (2E)-hexadecenoyl-CoA → cholesterol-ester-palmn + CoA  (endoplasmic reticulum)
   Genes: SOAT2 or SOAT1
   Evidence: PMID 2760547, 7822296, 9242919

31. Glycerol-3-Phosphate 1-O-Acyltransferase, EC 2.3.1.15
   sn-glycerol-3-phosphate + (2E)-hexadecenoyl-CoA → 1-acylglycerol-3P-palmn + CoA  (cytosol)
   Genes: GPAT4 or GPAT3
   Evidence: PMID 12573444, 17170135, 17389595

32. D-Galactosyl-N-Acetyl-D-Galactosaminyl- (N-Acetylneuraminyl)-D- Galactosyl-D-Glucosylceramide Galactohydrolase, EC 3.2.1.23
   H2O + GM1 → galactose + GM2  (extracellular)
   Genes: GLB1
   Evidence: PMID 12133002, 4475632, 5810070

33. Acyl-CoA Oxidase, EC 1.3.3.6
   butyryl-CoA + ubiquinone → crotonyl-CoA + ubiquinol  (mitochondria)
   Genes: ACOX3 or ACOX1
   Evidence: PMID 17603022, 1774065, 3597357, 6240978, 7876265

34. Long-Chain-Acyl Coenzyme A Dehydrogenase, EC 2.3.1.86
   gamma-linolenoyl-CoA + 4 H+ + 2 malonyl-CoA + 2 NADPH + 2 O2 → 4 CO2 + 2 CoA + dihomo-gamma-linolenoyl-CoA + 2 H2O + 2 NADP+  (endoplasmic reticulum)

35. Dihydrolipoyl Dehydrogenase, EC 1.8.1.4
   H+ + H2O2 + thiocyanate ⇌ H2O + hypothiocyanite  (extracellular)
   Genes: LPO
   Evidence: PMID 11013238, 9665099

36. Dihydrolipoyl Dehydrogenase, EC 1.8.1.4
   H+ + H2O2 + thiocyanate ⇌ H2O + hypothiocyanite  (lysosome)
   Genes: MPO or PRDX6
   Evidence: PMID 11013238, 9665099

37. Dihydrolipoyl Dehydrogenase, EC 1.8.1.4
   H+ + H2O2 + thiocyanate ⇌ H2O + hypothiocyanite  (mitochondria)
   Genes: BCKDHA or BCKDHB or ENSPPRG00000014837 or DLD
   Evidence: PMID 11013238, 9665099

38. Dihydrolipoyl Dehydrogenase, EC 1.8.1.4
   H+ + H2O2 + thiocyanate ⇌ H2O + hypothiocyanite  (nucleus)
   Genes: MPO
   Evidence: PMID 11013238, 9665099

39. RE0936
   H2O + beta-casomorphin ⇌ isoleucine + beta-casomorphin (1-6)  (extracellular)
   Genes: ACE2
   Evidence: PMID 10969042, 11815627

40. RE0937, EC 3.1.6.2
   H2O + neocasomorphin ⇌ isoleucine + neocasomorphin (1-5)  (extracellular)
   Genes: ACE2
   Evidence: PMID 10969042, 11815627

41. RE0938
   H2O + apelin-13 ⇌ phenylalanine + apelin-(1-12)  (extracellular)
   Genes: ACE2
   Evidence: PMID 10969042, 11384769, 11815627

42. Chymase, EC 3.4.21.39
   2 H2O + kinetensin ⇌ leucine + phenylalanine + kinetensin 1-7  (extracellular)
   Genes: CMA1
   Evidence: PMID 1800960

43. Carboxypeptidase A, EC 3.4.17.1
   H2O + kinetensin ⇌ leucine + kinetensin 1-8  (extracellular)
   Genes: CPA1 or CPA5 or CPA2 or CPA6
   Evidence: PMID 1800960

44. Carboxypeptidase A, EC 3.4.17.1
   H2O + neuromedin N ⇌ leucine + neuromedin N(1-4)  (extracellular)
   Genes: CPA1 or CPA5 or CPA2 or CPA6
   Evidence: PMID 1309362

45. Peroxidase, EC 1.11.1.7
   3 H2O2 + 2 Cyanosulfurous Acid Anion → 6 H+ + 2 H2O + 2 sulfite + 2 Cyanate  (cytosol)
   Genes: PRDX6 or TPO
   Evidence: PMID 11013238

46. Peroxidase, EC 1.11.1.7
   3 H2O2 + 2 Cyanosulfurous Acid Anion → 6 H+ + 2 H2O + 2 sulfite + 2 Cyanate  (extracellular)
   Genes: LPO
   Evidence: PMID 11013238

47. Peroxidase, EC 1.11.1.7
   3 H2O2 + 2 Cyanosulfurous Acid Anion → 6 H+ + 2 H2O + 2 sulfite + 2 Cyanate  (lysosome)
   Genes: MPO or PRDX6
   Evidence: PMID 11013238

48. Peroxidase, EC 1.11.1.7
   3 H2O2 + 2 Cyanosulfurous Acid Anion → 6 H+ + 2 H2O + 2 sulfite + 2 Cyanate  (nucleus)
   Genes: MPO
   Evidence: PMID 11013238

49. Neurolysin, EC 3.4.24.16
   H2O + neurotensin ⇌ neurotensin 1-10 + neurotensin 11-13  (mitochondria)
   Genes: NLN
   Evidence: PMID 11284698, 8869556, 9257187

50. Thimet Oligopeptidase, EC 3.4.24.15
   2 H2O + Dynorphin B ⇌ dynorphin A-(1-5) + Dynorphin B (10-13) + Dynorphin B (6-9)  (cytosol)
   Evidence: PMID 11284698, 8373360

51. 2',3'-Cyclic-Nucleotide 3'-Phosphodiesterase, EC 3.1.4.37
   H2O + 2,3-cyclic-UMP ⇌ H+ + 3-UMP  (extracellular)
   Genes: CNP
   Evidence: PMID 12225906

52. Steroid 21-Monooxygenase, EC 1.14.99.10
   H+ + NADH + O2 + allopregnanolone → H2O + NAD+ + 21-hydroxyallopregnanolone  (endoplasmic reticulum)
   Genes: CYP21A1
   Evidence: PMID 12376740

53. RE2221
   H+ + NADH + O2 + 8-Dehydrocholesterol → H2O + NAD+ + 27Alpha-Hydroxy-8-Dehydrocholesterol  (cytosol)
   Evidence: PMID 11254748, 12581873

54. RE2221
   H+ + NADH + O2 + 8-Dehydrocholesterol → H2O + NAD+ + 27Alpha-Hydroxy-8-Dehydrocholesterol  (mitochondria)
   Genes: CYP27A1
   Evidence: PMID 11254748, 12581873

55. Tripeptidyl-Peptidase I, EC 3.4.14.9
   H2O + neuromedin B ⇌ neuromedin B(1-3) + neuromedin B(4-10)  (lysosome)
   Genes: TPP1
   Evidence: PMID 12038963

56. Glucuronosyltransferase, EC 2.4.1.17
   UDP-glucuronate + 3-carboxy-alpha-chromanol → UDP + alpha-CEHC-glucuronide  (endoplasmic reticulum)
   Genes: LOC109264873
   Evidence: PMID 10191290

57. Glucuronosyltransferase, EC 2.4.1.17
   UDP-glucuronate + gamma-carboxyethyl-hydroxychroman → UDP + gamma-CEHC-glucuronide  (endoplasmic reticulum)
   Genes: LOC109264873
   Evidence: PMID 10191290

58. RE2444, EC 2.5.1.18
   H2O + 5-Ht-Moduline ⇌ L-Leucyl-L-Serine + L-Alanyl-L-Leucine  (cytosol)
   Evidence: PMID 10440096

59. Peptidyl-Dipeptidase A, EC 3.4.15.1
   H2O + N-acetyl-seryl-aspartyl-lysyl-proline ⇌ N-acetyl-seryl-aspartate + lysyl-proline  (extracellular)
   Genes: LOC109277114 or ACE2
   Evidence: PMID 11244003

60. Quinine 3-Monooxygenase, EC 1.14.13.67
   H+ + NADPH + O2 + Diazepam → formaldehyde + H2O + NADP+ + Nordazepam  (cytosol)
   Evidence: PMID 9586962

61. Quinine 3-Monooxygenase, EC 1.14.13.67
   H+ + NADPH + O2 + Diazepam → H2O + NADP+ + formaldehyde + Nordazepam  (endoplasmic reticulum)
   Genes: ENSPPRG00000010396 or CYP3A132 or CYP3A131
   Evidence: PMID 9586962

62. Peroxidase, EC 1.11.1.7
   chloride + H+ + H2O2 ⇌ H2O + hypochlorite  (extracellular)
   Genes: LPO
   Evidence: PMID 10753880

63. Peroxidase, EC 1.11.1.7
   H+ + nitrite + hypochlorite ⇌ H2O + nitryl-chloride  (extracellular)
   Genes: LPO
   Evidence: PMID 9450756

64. Peroxidase, EC 1.11.1.7
   H+ + H2O2 + chloride ⇌ H2O + hypochlorite  (lysosome)
   Genes: MPO or PRDX6
   Evidence: PMID 10753880

65. Peroxidase, EC 1.11.1.7
   H+ + hypochlorite + nitrite ⇌ H2O + nitryl-chloride  (lysosome)
   Genes: MPO or PRDX6
   Evidence: PMID 9450756

66. Peroxidase, EC 1.11.1.7
   H+ + H2O2 + chloride ⇌ H2O + hypochlorite  (nucleus)
   Genes: MPO
   Evidence: PMID 10753880

67. Peroxidase, EC 1.11.1.7
   H+ + hypochlorite + nitrite ⇌ H2O + nitryl-chloride  (nucleus)
   Genes: MPO
   Evidence: PMID 9450756

68. Beta-Glucuronidase, EC 3.2.1.31
   H2O + gamma-CEHC-glucuronide ⇌ H+ + glucuronate + gamma-carboxyethyl-hydroxychroman  (extracellular)
   Genes: KL
   Evidence: PMID 10191290

69. Beta-Glucuronidase, EC 3.2.1.31
   H2O + alpha-CEHC-glucuronide ⇌ H+ + glucuronate + 3-carboxy-alpha-chromanol  (extracellular)
   Genes: KL
   Evidence: PMID 10191290, 10690708, 11087858, 11818531

70. Beta-Glucuronidase, EC 3.2.1.31
   H2O + gamma-CEHC-glucuronide ⇌ glucuronate + H+ + gamma-carboxyethyl-hydroxychroman  (lysosome)
   Genes: GUSB
   Evidence: PMID 10191290

71. Beta-Glucuronidase, EC 3.2.1.31
   H2O + alpha-CEHC-glucuronide ⇌ glucuronate + H+ + 3-carboxy-alpha-chromanol  (lysosome)
   Genes: GUSB
   Evidence: PMID 10191290, 10690708, 11087858, 11818531

72. Glucuronosyltransferase, EC 2.4.1.17
   UDP-glucuronate + 2-Hydroxyamino-3,8-Dimethylimidazo[4,5-F]Quinoxaline → H+ + UDP + 2-Hydroxyamino-Meiqx-N2-(Beta-1-Glucosiduronyl)-2-Hydroxyamino-3,8-Dimethylimidazo[4,5-F]Quinoxaline  (endoplasmic reticulum)
   Genes: LOC109264873
   Evidence: PMID 10537291

73. RE2852C
   3 DHA + 5 H+ + 5 O2- → 3 10-peroxy-docosahexaenoate + 4 H2O  (cytosol)
   Evidence: PMID 10694406

74. RE3515, EC 1.14.13.30
   3-(Methylthio)Propionate ⇌ Methanethiol + Acrylate  (cytosol)
   Evidence: PMID 479166

75. P-Cresol Sulfate Formation from P-Cresol
   PAPS + P-Cresol → PAP + P-Cresol Sulfate  (cytosol)
   Genes: LOC109248452 or LOC109260614
   Evidence: PMID 19667173, 22306194

76. Indoxyl Formation from Indole
   H2O + NADP+ + Indole → 2 H+ + NADPH + Indoxyl  (cytosol)
   Genes: CYP2E1
   Evidence: PMID 11808865, 12064372, 21343587

77. Indoxyl Sulfate Formation from Indoxyl
   PAPS + Indoxyl → PAP + Indoxyl Sulfate  (cytosol)
   Genes: LOC109248452 or LOC109260614
   Evidence: PMID 11808865, 12064372, 21343587

78. Band Membrane Protein-Methyltransferase
   SAM + Band Membrane Protein (Universal, Erythrocyte --> 2.1,3,4.1) ⇌ H+ + SAH + Band Membrane Protein (Methylated, Universal, Erythrocyte -> 2.1,3,4.1)  (cytosol)
   Evidence: PMID 21749716

79. Oxaloacetate Decarboxylase, EC 1.1.1.38, 1.1.1.40, 4.1.1.3
   H+ + OAA → CO2 + pyruvate  (cytosol)

80. Transport of De-Fuc Form of Pa6, Lysosomal
   de-Fuc form of PA6 (wo peptide linkage) [cytosol] ⇌ de-Fuc form of PA6 (wo peptide linkage) [lysosome]

81. HMR_10070
   oxidized dithiothreitol + 3-hydroxy-2-methyl-3-phytyl-2,3-dihydronaphthoquinone → dithiothreitol + 2,3-epoxy-2,3-dihydro-2-methyl-3-phytyl-1,4-naphthoquinone  (cytosol)

82. 2-Deoxyuridine 5-Diphosphate:Oxidized-Thioredoxin 2-Oxidoreductase, EC 1.17.4.1
   dADP + H2O + oxidized thioredoxin → ADP + thioredoxin  (mitochondria)
   Genes: (RRM1 and TXN2 and RRM2B and RRM2) or ((ENSPPRG00000001183 or LOC109246253 or TXN) and RRM1 and RRM2B and RRM2)
   Evidence: PMID 5553404, 5671058

83. NADPH:Oxidized-Thioredoxin Oxidoreductase, EC 1.8.1.9
   NADP+ + thioredoxin → H+ + NADPH + oxidized thioredoxin  (mitochondria)
   Genes: TXNRD2 or TXNRD1
   Evidence: PMID 5553404, 5671058

84. 2-Deoxyuridine 5-Diphosphate:Oxidized-Thioredoxin 2-Oxidoreductase, EC 1.17.4.1
   dGDP + H2O + oxidized thioredoxin → GDP + thioredoxin  (mitochondria)
   Genes: (RRM1 and TXN2 and RRM2B and RRM2) or ((ENSPPRG00000001183 or LOC109246253 or TXN) and RRM1 and RRM2B and RRM2)
   Evidence: PMID 5553404, 5671058

Boundary reactions, extracellular, both ways: PI pool; 12(S)-HHT; 5-S-glutathionyl-L-dopa; 5-S-Cysteinylglycine Dopa; 5-S-cysteinyldopa; Galactosyl Glucosyl Ceramide; GA1; GM1alpha; GM2alpha; Ganglioside Gm1; GM1b; GD1b; GT1b; NADH.

Genes: CA14, CA5A, CA12, NAE1, CA7, CA2, CA3, CA9, CA1, CA13, CA8, CA6, CA4, CA5B, ENSPPRG00000018116, CAT, ABTB2, LPO, PXDNL, PXDN, PRDX6, ADHFE1, LOC109247202, PTGR3, ADH4, ADH5, PPA2, PRUNE1, LHPP, PPA1, MPO, TPO, FDXR, TXNRD1, SCD, SCD5, ALPL, ALDH1A3, ALDH3B2, ALDH3A1, UROD, SOAT2, SOAT1, GPAT4, GPAT3, GLB1, RRM1, TXN2, RRM2B, RRM2, ENSPPRG00000001183, LOC109246253, TXN, TXNRD2, ACOX3, ACOX1, BCKDHA, BCKDHB, ENSPPRG00000014837, DLD, ACE2, NLN, CNP, CYP21A1, CYP27A1, CMA1, CPA1, CPA5, CPA2, CPA6, TPP1, LOC109264873, LOC109277114, ENSPPRG00000010396, CYP3A132, CYP3A131, KL, GUSB, LOC109248452, LOC109260614, CYP2E1

Subsystem: Miscellaneous